# Lj5g3v2029540 targets

Organism: Lotus japonicus
Source: PlantRegMap
Method: promoter motif matches that lie in conserved elements or pass the FunTFBS conservation filter

Targets with a functional binding site (FunTFBS) (159):
Lj1g3v3405570 Lj0g3v0293529 Lj4g3v1983380 Lj0g3v0266639 Lj1g3v0318230 Lj5g3v2295690 Lj2g3v1068910 Lj3g3v1844260 Lj0g3v0275489 Lj5g3v2056180 Lj0g3v0141069 Lj0g3v0131949 Lj4g3v2215240 Lj6g3v2078180 Lj0g3v0305649 Lj1g3v3329640 Lj0g3v0184569 Lj2g3v0690090 Lj3g3v2027440 Lj6g3v1885540 Lj5g3v0615630 Lj2g3v1277500 Lj0g3v0226649 Lj2g3v1378720 Lj0g3v0250879
Lj3g3v2247050 Lj5g3v2297730 Lj0g3v0141089 Lj0g3v0201799 Lj2g3v1108470 Lj1g3v3975180 Lj3g3v1855730 Lj1g3v3404350 Lj0g3v0151839 Lj2g3v1670840 Lj2g3v0794720 Lj4g3v2820240 Lj2g3v2676970 Lj3g3v1404110 Lj0g3v0159069 Lj5g3v2056190 Lj0g3v0118549 Lj6g3v0647470 Lj3g3v2172630 Lj3g3v0666900 Lj0g3v0162599 Lj2g3v1647790 Lj2g3v1659470 Lj0g3v0277479 Lj5g3v0681150
Lj1g3v0579590 Lj1g3v4483870 Lj1g3v4328790 Lj2g3v2904610 Lj1g3v1788080 Lj4g3v2400800 Lj5g3v0391630 Lj1g3v1650120 Lj0g3v0072869 Lj1g3v0409040 Lj0g3v0024329 Lj4g3v0385880 Lj1g3v0626400 Lj2g3v1510580 Lj1g3v1148640 Lj1g3v4715140 Lj4g3v3114590 Lj0g3v0346589 Lj3g3v2746090 Lj4g3v3114600 Lj5g3v1602310 Lj1g3v0841520 Lj5g3v0196900 Lj0g3v0082789 Lj0g3v0022029
Lj0g3v0171869 Lj2g3v0738560 Lj5g3v1602320 Lj5g3v1602290 Lj1g3v0593120 Lj1g3v5038150 Lj5g3v1003490 Lj1g3v0263020 Lj0g3v0341179 Lj5g3v2147200 Lj4g3v1539400 Lj6g3v0365860.2 Lj2g3v2537520 Lj0g3v0141059 Lj3g3v0667930 Lj3g3v2576120 Lj0g3v0257049 Lj3g3v2310050 Lj4g3v2309300 Lj0g3v0163479 Lj2g3v1378830 Lj5g3v1875230 Lj3g3v0666910 Lj2g3v0346240 Lj6g3v0326340
Lj0g3v0264009 Lj0g3v0103449 Lj5g3v1003480 Lj0g3v0131939 Lj0g3v0210969 Lj0g3v0305659 Lj1g3v3992560 Lj2g3v1649160 Lj2g3v2292680 Lj0g3v0083929 Lj6g3v2272080 Lj0g3v0005999 Lj4g3v1388980 Lj1g3v1650210 Lj0g3v0057869 Lj0g3v0350699 Lj3g3v2172710 Lj1g3v1290380 Lj5g3v2179650 Lj2g3v1734630 Lj1g3v4170190 Lj0g3v0211939 Lj2g3v2843690 Lj4g3v0244030 Lj1g3v1287000
Lj1g3v3407660 Lj1g3v2627530 Lj5g3v0402730 Lj1g3v0293690 Lj2g3v0648070 Lj0g3v0164189 Lj1g3v2280630 Lj0g3v0299869 Lj0g3v0077119 Lj0g3v0354789 Lj5g3v1692530 Lj2g3v0592870 Lj0g3v0273429 Lj6g3v0183680 Lj0g3v0354609 Lj0g3v0269389 Lj1g3v3137890 Lj0g3v0278659 Lj0g3v0261999 Lj4g3v0473620 Lj1g3v0750160 Lj1g3v2298640 Lj4g3v2754230 Lj1g3v0935410 Lj3g3v2210410
Lj1g3v0715560 Lj4g3v2435000 Lj1g3v2098320 Lj1g3v0813950 Lj2g3v0690100 Lj0g3v0278669 Lj1g3v1148650 Lj3g3v2927390 Lj6g3v2272070

Targets with a motif in a conserved element (534):
Lj0g3v0007819, Lj0g3v0007839, Lj0g3v0012049, Lj0g3v0013939, Lj0g3v0015579, Lj0g3v0017019, Lj0g3v0017029, Lj0g3v0018229, Lj0g3v0020889, Lj0g3v0024989, Lj0g3v0036499, Lj0g3v0036519, Lj0g3v0043159, Lj0g3v0044289, Lj0g3v0044309, Lj0g3v0048279, Lj0g3v0049109, Lj0g3v0050979, Lj0g3v0051019, Lj0g3v0052599, Lj0g3v0052609, Lj0g3v0052739, Lj0g3v0052749, Lj0g3v0052759, Lj0g3v0052769,
Lj0g3v0052789, Lj0g3v0052799, Lj0g3v0053229, Lj0g3v0055369, Lj0g3v0057929, Lj0g3v0057939, Lj0g3v0057949, Lj0g3v0062469, Lj0g3v0063229, Lj0g3v0069269, Lj0g3v0073199, Lj0g3v0076139, Lj0g3v0076149, Lj0g3v0076239, Lj0g3v0077139, Lj0g3v0077219, Lj0g3v0077239, Lj0g3v0078179, Lj0g3v0078879, Lj0g3v0078899, Lj0g3v0079839, Lj0g3v0079909, Lj0g3v0083019, Lj0g3v0083719, Lj0g3v0090069,
Lj0g3v0091289, Lj0g3v0095129, Lj0g3v0106549, Lj0g3v0107359, Lj0g3v0109219, Lj0g3v0110339, Lj0g3v0111219, Lj0g3v0111229, Lj0g3v0124089, Lj0g3v0127769, Lj0g3v0127779, Lj0g3v0133859, Lj0g3v0135169, Lj0g3v0138569, Lj0g3v0138769, Lj0g3v0139149, Lj0g3v0139359, Lj0g3v0140159, Lj0g3v0140169, Lj0g3v0140899, Lj0g3v0146879, Lj0g3v0152659, Lj0g3v0161989, Lj0g3v0162459, Lj0g3v0165729,
Lj0g3v0169659, Lj0g3v0169669, Lj0g3v0172489, Lj0g3v0172599, Lj0g3v0179239, Lj0g3v0180849, Lj0g3v0186249, Lj0g3v0188269, Lj0g3v0189679, Lj0g3v0199189, Lj0g3v0200189, Lj0g3v0214719, Lj0g3v0219219, Lj0g3v0227399, Lj0g3v0236829, Lj0g3v0242709, Lj0g3v0244249, Lj0g3v0244259, Lj0g3v0244459, Lj0g3v0256639, Lj0g3v0256719, Lj0g3v0256949, Lj0g3v0274919, Lj0g3v0281599, Lj0g3v0281649,
Lj0g3v0282449, Lj0g3v0288679, Lj0g3v0289679, Lj0g3v0289679.4, Lj0g3v0290589, Lj0g3v0291029, Lj0g3v0291079, Lj0g3v0291279, Lj0g3v0291799, Lj0g3v0291809, Lj0g3v0291819, Lj0g3v0291929, Lj0g3v0292009, Lj0g3v0292229, Lj0g3v0293009, Lj0g3v0293239, Lj0g3v0293659, Lj0g3v0294379, Lj0g3v0294979, Lj0g3v0295289, Lj0g3v0295309, Lj0g3v0295659, Lj0g3v0295739, Lj0g3v0295779, Lj0g3v0296089,
Lj0g3v0297489, Lj0g3v0298009, Lj0g3v0298859, Lj0g3v0299349, Lj0g3v0299729, Lj0g3v0300539, Lj0g3v0301169, Lj0g3v0301539, Lj0g3v0301619, Lj0g3v0302909, Lj0g3v0304219, Lj0g3v0304879, Lj0g3v0304929, Lj0g3v0305099, Lj0g3v0305319, Lj0g3v0305469, Lj0g3v0306099, Lj0g3v0306339, Lj0g3v0306499, Lj0g3v0307089, Lj0g3v0307149, Lj0g3v0307889, Lj0g3v0308079, Lj0g3v0308449, Lj0g3v0308629,
Lj0g3v0308729, Lj0g3v0309009, Lj0g3v0309179, Lj0g3v0309259, Lj0g3v0309269, Lj0g3v0309279, Lj0g3v0309319, Lj0g3v0309329, Lj0g3v0309629, Lj0g3v0310359, Lj0g3v0310859, Lj0g3v0311019, Lj0g3v0311099, Lj0g3v0313189, Lj0g3v0313199, Lj0g3v0315099, Lj0g3v0315129, Lj0g3v0315569, Lj0g3v0316629, Lj0g3v0318949, Lj0g3v0319159, Lj0g3v0319169, Lj0g3v0319429, Lj0g3v0319469, Lj0g3v0319509,
Lj0g3v0319689, Lj0g3v0319899, Lj0g3v0320139, Lj0g3v0322119, Lj0g3v0322879, Lj0g3v0322909, Lj0g3v0323679, Lj0g3v0324889, Lj0g3v0325179, Lj0g3v0325289, Lj0g3v0325429, Lj0g3v0326149, Lj0g3v0326539, Lj0g3v0326689, Lj0g3v0326759, Lj0g3v0326769, Lj0g3v0326809, Lj0g3v0327299, Lj0g3v0328059, Lj0g3v0328799, Lj0g3v0329049, Lj0g3v0330099, Lj0g3v0330809, Lj0g3v0331019, Lj0g3v0331629,
Lj0g3v0331699, Lj0g3v0331719, Lj0g3v0331839, Lj0g3v0332149, Lj0g3v0332159, Lj0g3v0332769, Lj0g3v0332779, Lj0g3v0332789, Lj0g3v0332809, Lj0g3v0332819, Lj0g3v0332829, Lj0g3v0333519, Lj0g3v0333529, Lj0g3v0334249, Lj0g3v0335139, Lj0g3v0335869, Lj0g3v0335879, Lj0g3v0336639, Lj0g3v0337019, Lj0g3v0337029, Lj0g3v0337039, Lj0g3v0337199, Lj0g3v0337289, Lj0g3v0337399, Lj0g3v0337409,
Lj0g3v0338039, Lj0g3v0338809, Lj0g3v0339549, Lj0g3v0340009, Lj0g3v0340459, Lj0g3v0340539, Lj0g3v0340869, Lj0g3v0340899, Lj0g3v0341119, Lj0g3v0341459, Lj0g3v0341469, Lj0g3v0341609, Lj0g3v0342539, Lj0g3v0342799, Lj0g3v0342819, Lj0g3v0343379, Lj0g3v0343969, Lj0g3v0344429, Lj0g3v0345099, Lj0g3v0345279, Lj0g3v0345949, Lj0g3v0346079, Lj0g3v0346109, Lj0g3v0346339, Lj0g3v0346349,
Lj0g3v0346379, Lj0g3v0346909, Lj0g3v0347829, Lj0g3v0347839, Lj0g3v0348569, Lj0g3v0349309, Lj0g3v0349359, Lj0g3v0349639, Lj0g3v0350079, Lj0g3v0350309, Lj0g3v0350519, Lj0g3v0351199, Lj0g3v0351469, Lj0g3v0351539, Lj0g3v0352269, Lj0g3v0352459, Lj0g3v0352719, Lj0g3v0352759, Lj0g3v0352769, Lj0g3v0353189, Lj0g3v0353389, Lj0g3v0353499, Lj0g3v0353929, Lj0g3v0354009, Lj0g3v0354289,
Lj0g3v0354639, Lj0g3v0354889, Lj0g3v0355369, Lj0g3v0355719, Lj0g3v0355739, Lj0g3v0356229, Lj0g3v0356259, Lj0g3v0357749, Lj0g3v0357779, Lj0g3v0357819, Lj0g3v0358169, Lj0g3v0358189, Lj0g3v0358199, Lj0g3v0358449, Lj0g3v0358599, Lj0g3v0358609, Lj0g3v0358839, Lj0g3v0359399, Lj0g3v0359509, Lj0g3v0359859, Lj0g3v0360279, Lj0g3v0360349, Lj0g3v0360359, Lj0g3v0360409, Lj0g3v0361049,
Lj0g3v0361059, Lj0g3v0361399, Lj0g3v0361699, Lj0g3v0361739, Lj0g3v0361969, Lj0g3v0362219, Lj0g3v0362949, Lj0g3v0363529, Lj0g3v0363599, Lj0g3v0363769, Lj0g3v0364319, Lj1g3v0117730, Lj1g3v0270320, Lj1g3v0270330, Lj1g3v0270400, Lj1g3v0270420, Lj1g3v0318840, Lj1g3v0330940, Lj1g3v0806440, Lj1g3v1112780, Lj1g3v1147490, Lj1g3v1380860, Lj1g3v1381010, Lj1g3v1788310, Lj1g3v1798520,
Lj1g3v2392230, Lj1g3v2404340, Lj1g3v2623790, Lj1g3v2822660, Lj1g3v2822690, Lj1g3v2822700, Lj1g3v2822730, Lj1g3v2983440, Lj1g3v3102660, Lj1g3v3116580, Lj1g3v3217950, Lj1g3v3330250, Lj1g3v3330460, Lj1g3v3444270, Lj1g3v3580410, Lj1g3v3690340, Lj1g3v3750670, Lj1g3v4081470, Lj1g3v4215500, Lj1g3v4226910, Lj1g3v4290130, Lj1g3v4419810, Lj1g3v4419820, Lj1g3v4419880, Lj1g3v4419900,
Lj1g3v4450300, Lj1g3v4454680, Lj1g3v4455700, Lj1g3v4495350, Lj1g3v4575250, Lj1g3v4575260, Lj1g3v4579120, Lj1g3v4579460, Lj1g3v4594340, Lj1g3v4614440, Lj1g3v4729110, Lj1g3v4752510, Lj1g3v4752520, Lj1g3v4764680.2, Lj1g3v4764980, Lj1g3v4764990, Lj1g3v4765040, Lj1g3v4765050, Lj1g3v4789620, Lj1g3v4830200, Lj1g3v4863050, Lj1g3v4864280, Lj1g3v4864300, Lj1g3v4864310, Lj1g3v4897970,
Lj1g3v4955140, Lj1g3v4955150, Lj1g3v5060400, Lj1g3v5062760, Lj2g3v0345060, Lj2g3v0483880, Lj2g3v0509080, Lj2g3v0777440, Lj2g3v1014320, Lj2g3v1199970, Lj2g3v1200010, Lj2g3v1292120, Lj2g3v1536280, Lj2g3v1550050, Lj2g3v1550060, Lj2g3v1757240, Lj2g3v1757250, Lj2g3v1926840, Lj2g3v1926850, Lj2g3v1968450, Lj2g3v1988720, Lj2g3v1988800, Lj2g3v2001990, Lj2g3v2002010, Lj2g3v2051160,
Lj2g3v3058500, Lj2g3v3111020, Lj2g3v3121040, Lj3g3v0140670, Lj3g3v0140680, Lj3g3v0235150, Lj3g3v0235160, Lj3g3v0323220, Lj3g3v0397200, Lj3g3v0668970, Lj3g3v1015510, Lj3g3v1061370, Lj3g3v1075080, Lj3g3v1631870, Lj3g3v1664570, Lj3g3v1896450, Lj3g3v2172640, Lj3g3v2341000, Lj3g3v2807990, Lj3g3v3201030, Lj3g3v3315970, Lj3g3v3725550, Lj3g3v3752060, Lj4g3v0153790, Lj4g3v0299420,
Lj4g3v0336420, Lj4g3v0412670, Lj4g3v0548760, Lj4g3v0630860, Lj4g3v0654220, Lj4g3v0654250, Lj4g3v0654260, Lj4g3v0654490, Lj4g3v0686460, Lj4g3v0998920, Lj4g3v1273670, Lj4g3v1273690, Lj4g3v1319010, Lj4g3v1321030, Lj4g3v1331170, Lj4g3v1331350, Lj4g3v1331560, Lj4g3v1331570, Lj4g3v1331580, Lj4g3v1332900, Lj4g3v1388280, Lj4g3v2120330, Lj4g3v2139340, Lj4g3v2139350, Lj4g3v2139360,
Lj4g3v2139380, Lj4g3v2139390, Lj4g3v2139420, Lj4g3v2192520, Lj4g3v2192540, Lj4g3v2215110, Lj4g3v2400890, Lj4g3v2401000, Lj4g3v2705910, Lj4g3v2819910, Lj4g3v3002800, Lj4g3v3111700, Lj4g3v3113340, Lj4g3v3113490, Lj4g3v3127420, Lj5g3v0109890, Lj5g3v0144450, Lj5g3v0308900, Lj5g3v0308940, Lj5g3v0308960, Lj5g3v0308970, Lj5g3v0309000, Lj5g3v0309010, Lj5g3v0369980, Lj5g3v0747160,
Lj5g3v0805300, Lj5g3v0875720, Lj5g3v0962970, Lj5g3v1014710, Lj5g3v1014890, Lj5g3v1017050, Lj5g3v1264010, Lj5g3v1498100, Lj5g3v1533500, Lj5g3v1853230, Lj5g3v1958050, Lj5g3v2056280, Lj5g3v2264090, Lj6g3v0378000, Lj6g3v0669970, Lj6g3v0776080, Lj6g3v0885360, Lj6g3v0927430, Lj6g3v1065820, Lj6g3v1067120, Lj6g3v1318460, Lj6g3v1318470, Lj6g3v1318490, Lj6g3v1318500, Lj6g3v1318530,
Lj6g3v1466060, Lj6g3v1753330, Lj6g3v1901370, Lj6g3v1918180, Lj6g3v1953950, Lj6g3v1953970, Lj6g3v1995790, Lj6g3v2006660, Lj6g3v2006670, Lj6g3v2044570, Lj6g3v2116820, Lj6g3v2255700, Lj6g3v2258870, Lj6g3v2258880, Ljchlorog3v0000980, Ljchlorog3v0003230, Ljchlorog3v0003450, Ljchlorog3v0005230, Ljchlorog3v0011110, Ljchlorog3v0011490, Ljchlorog3v0011500, Ljchlorog3v0011510, Ljchlorog3v0011520, Ljchlorog3v0013190, Ljchlorog3v0013480,
Ljchlorog3v0015040, Ljchlorog3v0015050, Ljchlorog3v0015180, Ljchlorog3v0015190, Ljchlorog3v0015200, Ljchlorog3v0015210, Ljchlorog3v0015240, Ljchlorog3v0015670, Ljmitog3v0000780
